Organism: Fusarium austroafricanum. Proteins placed by automatic annotation (unreviewed entries).

Sub-pathway: succinate from succinyl-CoA (ligase route)
Step 1 of 1: succinate--CoA ligase (ADP-forming) (EC 6.2.1.5). Genes: F53441_12834 (A0A8H4JUL5), F53441_5859 (A0A8H4KJA3)
  succinate + ATP + CoA = succinyl-CoA + ADP + phosphate [RHEA:17661]

Sub-pathway: fumarate from succinate (eukaryal route)
Step 1 of 1: succinate dehydrogenase (EC 1.3.5.1). Genes: F53441_9958 (A0A8H4K9Y3), F53441_3904 (A0A8H4KLF6)
  a quinone + succinate = fumarate + a quinol [RHEA:40523]

Not placed at a step:
Other members. Genes: F53441_7907 (A0A8H4KCG0), F53441_7908 (A0A8H4KF72)

Pathway: tricarboxylic acid cycle (carbohydrate metabolism) in Fusarium austroafricanum.
